Organism: Pseudogymnoascus destructans 20631-21. Proteins placed by automatic annotation (unreviewed entries).

Sub-pathway: myo-inositol from D-glucose 6-phosphate
Step 1 of 2: inositol-3-phosphate synthase (EC 5.5.1.4). Genes: GMDG_05804 (L8FPM9)
  D-glucose 6-phosphate = 1D-myo-inositol 3-phosphate [RHEA:10716]
Step 2 of 2: inositol-phosphate phosphatase (EC 3.1.3.25). Genes: GMDG_05943 (L8FQ77)
  a myo-inositol phosphate + H2O = myo-inositol + phosphate [RHEA:24056]

Pathway: myo-inositol biosynthesis (polyol metabolism) in Pseudogymnoascus destructans 20631-21.
